Organism: Alloyangia pacifica YSBP01, genome GCF_003111685.1 (Alphaproteobacteria); 5 of 5 orthologous groups of one pathway present.

- GcvP1, Glycine cleavage system protein P (pyridoxal-binding), N-terminal domain (COG0403; EC 1.4.4.2): CEW88_RS01220 (WP_108964325.1, 949 aa)
  N(6)-[(R)-lipoyl]-L-lysyl-[glycine-cleavage complex H protein] + glycine + H(+) = N(6)-[(R)-S(8)-aminomethyldihydrolipoyl]-L-lysyl-[glycine-cleavage complex H protein] + CO2
- GcvP2, Glycine cleavage system protein P (pyridoxal-binding), C-terminal domain (COG1003; EC 1.4.4.2): CEW88_RS01220 (WP_108964325.1, 949 aa)
  N(6)-[(R)-lipoyl]-L-lysyl-[glycine-cleavage complex H protein] + glycine + H(+) = N(6)-[(R)-S(8)-aminomethyldihydrolipoyl]-L-lysyl-[glycine-cleavage complex H protein] + CO2
- GcvT, Glycine cleavage system protein T (aminomethyltransferase) (COG0404; EC 2.1.2.10): CEW88_RS01230 (WP_108964327.1, 375 aa), CEW88_RS06845 (WP_108965336.1, 1012 aa), CEW88_RS15935 (WP_108968777.1, 853 aa), CEW88_RS15970 (WP_108968791.1, 1000 aa), CEW88_RS17285 (WP_108969226.1, 1000 aa), CEW88_RS24255 (WP_108970959.1, 75 aa)
  N(6)-[(R)-S(8)-aminomethyldihydrolipoyl]-L-lysyl-[protein] + (6S)-5,6,7,8-tetrahydrofolate = N(6)-[(R)-dihydrolipoyl]-L-lysyl-[protein] + (6R)-5,10-methylene-5,6,7,8-tetrahydrofolate + NH4(+)
- GcvH, Glycine cleavage system protein H (lipoate-binding) (COG0509): CEW88_RS01225 (WP_108964326.1, 119 aa)
- Lpd, Dihydrolipoyl dehydrogenase (COG1249; EC 1.8.1.4): CEW88_RS09390 (WP_108966206.1, 464 aa), CEW88_RS09795 (WP_108966343.1, 485 aa), CEW88_RS11240 (WP_108966837.1, 464 aa), CEW88_RS12215 (WP_108967156.1, 472 aa)
  N(6)-[(R)-dihydrolipoyl]-L-lysyl-[protein] + NAD(+) = N(6)-[(R)-lipoyl]-L-lysyl-[protein] + NADH + H(+)

Pathway or system: Glycine cleavage.
